EMBL GEMs Psychroflexus salarius DSM 25661: genome-scale metabolic model of Psychroflexus salarius DSM 25661
Built automatically with CarveMe from the RefSeq genome (Machado et al. 2018, PMID 30192979).

The model has 1251 reactions, 971 metabolites and 492 genes. Metabolites by compartment: cytosol 722, periplasm 132, extracellular space 117.
The model file names no subsystems; reactions are grouped by the subsystem or pathway that their identifiers have in BiGG, VMH, KEGG or MetaCyc, so a group may be only a fragment of its pathway.

Subsystems (reactions, genes):
- Exchange and demand reactions: 117, 0
- Cell Envelope Biosynthesis: 104, 33
- Cofactor and Prosthetic Group Biosynthesis: 98, 84
- Nucleotide Salvage Pathway: 87, 41
- Transport, Inner Membrane: 67, 16
- Glycerophospholipid metabolism: 63, 6
- Transport, Outer Membrane Porin: 53, 3
- Alternate Carbon Metabolism: 49, 31
- Membrane Lipid Metabolism: 43, 25
- Transport: 41, 18
- Transport, extracellular: 29, 18
- Inorganic Ion Transport and Metabolism: 29, 9
- Murein Recycling: 27, 13
- Purine and Pyrimidine Biosynthesis: 22, 22
- Tyrosine, Tryptophan, and Phenylalanine Metabolism: 21, 15
- Methionine Metabolism: 18, 13
- Glycolysis / Gluconeogenesis: 17, 19
- Lipopolysaccharide Biosynthesis / Recycling: 17, 16
- Lysine metabolism: 16, 8
- Arginine and proline metabolism: 16, 14
- Reactions with no subsystem: 15, 12
- Histidine metabolism: 13, 11
- Transport, Outer Membrane: 12, 3
- Cysteine Metabolism: 11, 20
- Threonine and Lysine Metabolism: 11, 10
- Folate Metabolism: 10, 7
- Amino acids and related molecules: 9, 6
- Glycine and Serine Metabolism: 9, 8
- Membrane Metabolism: 9, 0
- Murein Biosynthesis: 9, 4
- Aromatic Compound degradation: 8, 3
- Citric Acid Cycle: 8, 9
- 4 hydroxyphenylacetate catabolism: 7, 2
- Lipids: 7, 7
- Pentose phosphate pathway: 7, 7
- Valine, leucine, and isoleucine metabolism: 6, 4
- Alanine and Aspartate Metabolism: 6, 8
- Oxidative Phosphorylation: 6, 12
- NAD Metabolism: 6, 6
- Tyrosine metabolism: 5, 4
- Aromatic Compounds Degradation, B Ketoadipate pathway: 5, 1
- Nitrogen metabolism: 5, 3
- Glutamate metabolism: 5, 5
- Anaplerotic Reactions: 5, 7
- Lysine biosynthesis: 4, 3
- Pyrimidine metabolism: 4, 3
- Valine, leucine and isoleucine degradation: 4, 2
- Fatty acid synthesis: 4, 2
- Nucleotides and nucleic acids: 3, 3
- Fatty Acid Degradation: 3, 4
- Riboflavin metabolism: 3, 3
- Nucleotide Metabolism: 3, 3
- TCA cycle: 3, 5
- Amino Acid Metabolism: 3, 3
- Purine metabolism: 3, 2
- Methylglyoxal Metabolism: 3, 2
- Sulfur metabolism: 3, 1
- Energy Metabolism: 3, 1
- Sterol Biosynthesis: 3, 1
- Fatty Acid Metabolism: 3, 0
- Glycine, serine, alanine, and threonine metabolism: 3, 2
- Vitamins and Cofactor Biosynthesis: 2, 2
- Pyruvate metabolism: 2, 1
- Propanoate metabolism: 2, 3
- Nucleotides: 2, 3
- Glycerolipid metabolism: 2, 2
- Redox Metabolism: 2, 2
- Membrane bioenergetics: 2, 3
- Polyprenyl Metabolism: 2, 1
- Fatty acid activation: 2, 2
- Glyoxylate and dicarboxylate metabolism: 2, 1
- Carbohydrates and related molecules: 2, 1
- Central Metabolism: 2, 5
- Galactose metabolism: 2, 0
- Glucan Metabolism: 2, 1
- Glyoxylate Metabolism: 2, 1
- Starch and sucrose metabolism: 2, 2
- Biomass and maintenance functions: 2, 3
- Gluconeogenesis: 2, 1
- Respiration: 2, 2
- Ubiquinone and other terpenoid-quinone biosynthesis: 1, 1
- Benzoate degradation: 1, 1
- IMP Biosynthesis: 1, 2
- Tryptophan metabolism: 1, 1
- Starch metabolism: 1, 1
- Phenylalanine, tyrosine and tryptophan biosynthesis: 1, 2
- Other Amino Acid Metabolism: 1, 1
- Folate biosynthesis: 1, 1
- UTP/CTP de novo Synthesis: 1, 1
- Phenylacetyl-CoA pathway: 1, 3
- Tetrahydrobiopterin: 1, 1
- Glycogen Metabolism: 1, 1
- Calvin cycle/Pentose phosphate pathway: 1, 0
- Butanoate metabolism: 1, 0
- Terpenoid backbone biosynthesis: 1, 1
- Citrate cycle (TCA cycle): 1, 1
- Fatty acid elongation: 1, 2
- Channel-type facilitator: 1, 6
- Respiratory chain: 1, 1
- Laminarine Metabolism: 1, 1
- 1 2 Propanediol Catabolism: 1, 0
- Nicotinate and nicotinamide metabolism: 1, 1
- Other: 1, 0
- Nitrite metabolism: 1, 1
- Phenylalanine metabolism: 1, 6
- Homogentisate Pathway: 1, 1
- Vitamin B6 metabolism: 1, 1
- Pyridoxine Metabolism: 1, 1
- Cofactor and Prosthetic Group Metabolism: 1, 4
- Aminosugar metabolism: 1, 1

Biomass reaction Biomass reaction: 0.000215957 10-Formyltetrahydrofolate + 0.497466 L-Alanine + 0.000215957 S-Adenosyl-L-methionine + 0.286451 L-Arginine + 0.233442 L-Asparagine + 0.233442 L-Aspartate + 52.4155 ATP + 0.00504062 Calcium + 0.00504062 Chloride + 0.000557809 Coenzyme A + 9.68419e-05 Co2+ + 0.129292 CTP + 0.000686609 Cu2+ + 0.0886878 L-Cysteine + 0.0253397 DATP + 0.0261638 DCTP + 0.0261638 DGTP + 0.0253397 DTTP + 0.000215957 Flavin adenine dinucleotide oxidized + 0.00650293 Fe2+ + 0.00756142 Fe3+ + 0.254849 L-Glutamine + 0.254849 L-Glutamate + 0.59329 Glycine + 0.208303 GTP + 47.0666 H2O + 0.0917461 L-Histidine + 0.281354 L-Isoleucine + 0.189029 Potassium + 0.436303 L-Leucine + 0.332324 L-Lysine + 0.148832 L-Methionine + 0.00840103 Magnesium + 0.000215957 5,10-Methylenetetrahydrofolate + 0.000669178 Mn2+ + 9.68419e-05 Menaquinol 8 + 0.00177318 Nicotinamide adenine dinucleotide + 0.000432883 Nicotinamide adenine dinucleotide phosphate + 0.179414 L-Phenylalanine + 0.214074 L-Proline + 0.000215957 Pyridoxal 5'-phosphate + 0.000215957 Riboflavin + 0.208977 L-Serine + 0.004201 Sulfate + 0.000215957 5,6,7,8-Tetrahydrofolate + 0.000215957 Thiamine diphosphate + 0.245675 L-Threonine + 0.0550478 L-Tryptophan + 0.133541 L-Tyrosine + 0.0968419 Undecaprenyl-diphospho-N-acetylmuramoyl-(N-acetylglucosamine)-L-ala-D-glu-meso-2,6-diaminopimeloyl-D-ala-D-ala + 0.139553 UTP + 0.409798 L-Valine + 0.000330231 Zinc => 52.2462 ADP + 52.2462 H+ + 52.242 Phosphate + 0.749462 Diphosphate